Arginine biosynthesis - Pseudomonas sessilinigenes
KEGG pathway psep00220
Organism: Pseudomonas sessilinigenes (Prokaryotes > Bacteria > other Gammaproteobacteria > Pseudomonas)
The steps and any description are KEGG's general ones. This genome's genes are matched to them by orthology.
Class: Metabolism > Amino acid metabolism

Ornithine biosynthesis, glutamate => ornithine (module M00028, complete in this genome):
Step 1: L-Glutamate => N-Acetyl-L-glutamate. Acetyl-CoA + L-Glutamate <=> CoA + N-Acetyl-L-glutamate (R00259, EC 2.3.1.1). Catalysed by glutamate N-acetyltransferase / amino-acid N-acetyltransferase: C4K39_4846; amino-acid N-acetyltransferase: C4K39_3721.
Step 2: N-Acetyl-L-glutamate => N-Acetyl-L-glutamate 5-phosphate. ATP + N-Acetyl-L-glutamate <=> ADP + N-Acetyl-L-glutamate 5-phosphate (R02649, EC 2.7.2.8). Catalysed by acetylglutamate kinase: C4K39_3607.
Step 3: N-Acetyl-L-glutamate 5-phosphate => N-Acetyl-L-glutamate 5-semialdehyde. N-Acetyl-L-glutamate 5-semialdehyde + Orthophosphate + NADP+ <=> N-Acetyl-L-glutamate 5-phosphate + NADPH + H+ (R03443, EC 1.2.1.38). Catalysed by N-acetyl-gamma-glutamyl-phosphate reductase: C4K39_4055.
Step 4: N-Acetyl-L-glutamate 5-semialdehyde => N-Acetylornithine. N-Acetylornithine + 2-Oxoglutarate <=> N-Acetyl-L-glutamate 5-semialdehyde + L-Glutamate (R02283, EC 2.6.1.11). Catalysed by acetylornithine/N-succinyldiaminopimelate aminotransferase: C4K39_2374, C4K39_3994.
Step 5: N-Acetylornithine => L-Ornithine. N-Acetylornithine + H2O <=> Acetate + L-Ornithine (R00669, EC 3.5.1.16). Catalysed by acetylornithine deacetylase: C4K39_3720, C4K39_5516. Alternatively: N-Acetylornithine + L-Glutamate <=> L-Ornithine + N-Acetyl-L-glutamate (R02282, EC 2.3.1.35). Catalysed by glutamate N-acetyltransferase / amino-acid N-acetyltransferase: C4K39_4846.

Arginine biosynthesis, ornithine => arginine (module M00844, complete in this genome):
Step 1: Carbamoyl phosphate + L-Ornithine => L-Citrulline. Carbamoyl phosphate + L-Ornithine <=> Orthophosphate + L-Citrulline (R01398, EC 2.1.3.3). Catalysed by ornithine carbamoyltransferase: C4K39_3242, C4K39_4762.
Step 2: L-Citrulline + L-Aspartate => N-(L-Arginino)succinate. ATP + L-Citrulline + L-Aspartate <=> AMP + Diphosphate + N-(L-Arginino)succinate (R01954, EC 6.3.4.5). Catalysed by argininosuccinate synthase: C4K39_4772.
Step 3: N-(L-Arginino)succinate => L-Arginine + Fumarate. N-(L-Arginino)succinate <=> Fumarate + L-Arginine (R01086, EC 4.3.2.1). Catalysed by argininosuccinate lyase: C4K39_3659.

Ornithine-ammonia cycle (module M00978, partly present):
Step 1: Ammonia => L-Glutamine. ATP + L-Glutamate + Ammonia <=> ADP + Orthophosphate + L-Glutamine (R00253, EC 6.3.1.2). Catalysed by glutamine synthetase: C4K39_0392, C4K39_2238, C4K39_2386, C4K39_2556, C4K39_3016, C4K39_3386, C4K39_3732, C4K39_3734.
Step 2: L-Glutamine => Carbamoyl phosphate. 2 ATP + L-Glutamine + HCO3- + H2O <=> 2 ADP + Orthophosphate + L-Glutamate + Carbamoyl phosphate (R00575, EC 6.3.5.5). Catalysed by carbamoyl-phosphate synthase large subunit: C4K39_0824; carbamoyl-phosphate synthase small subunit: C4K39_0823.
Step 3: Carbamoyl phosphate => L-Citrulline. Reaction R01398 (C4K39_3242, C4K39_4762), as in step 1 of module M00844.
Step 4: L-Citrulline => N-(L-Arginino)succinate. Reaction R01954 (C4K39_4772), as in step 2 of module M00844.
Step 5: N-(L-Arginino)succinate => L-Arginine. Reaction R01086 (C4K39_3659), as in step 3 of module M00844.
Step 6: L-Arginine => CO2 + Ammonia. Reaction R13308. No gene is listed for this step.

Further reactions:
  N-Acetyl-L-citrulline => L-Citrulline. N-Acetyl-L-citrulline + H2O <=> Acetate + L-Citrulline (R09107, EC 3.5.1.16). Catalysed by acetylornithine deacetylase: C4K39_3720, C4K39_5516.
  L-Glutamate <=> Ammonia. L-Glutamate + NAD+ + H2O <=> 2-Oxoglutarate + Ammonia + NADH + H+ (R00243, EC 1.4.1.2). Catalysed by glutamate dehydrogenase: C4K39_5300.
  Ammonia <=> Carbamoyl phosphate. ATP + Ammonia + HCO3- <=> ADP + Carbamoyl phosphate + H2O (R00150, EC 2.7.2.2). Catalysed by carbamate kinase: C4K39_3241.
  L-Glutamate <=> Ammonia. L-Glutamate + NADP+ + H2O <=> 2-Oxoglutarate + Ammonia + NADPH + H+ (R00248, EC 1.4.1.4). Catalysed by glutamate dehydrogenase (NADP+): C4K39_4312.
  L-Arginine <=> L-Citrulline. L-Arginine + H2O <=> L-Citrulline + Ammonia (R00552, EC 3.5.3.6). Catalysed by arginine deiminase: C4K39_3243.
  L-Glutamine => Ammonia. L-Glutamine + H2O <=> L-Glutamate + Ammonia (R00256, EC 3.5.1.2, 3.5.1.38, 6.3.5.5). Catalysed by glutaminase: C4K39_5167; carbamoyl-phosphate synthase large subunit: C4K39_0824; carbamoyl-phosphate synthase small subunit: C4K39_0823; glutamin-(asparagin-)ase: C4K39_2145.
  Urea => Ammonia + HCO3-. Urea + 2 H2O <=> HCO3- + 2 Ammonia (R13420, EC 3.5.1.5). Catalysed by urease subunit alpha: C4K39_0620; urease subunit beta: C4K39_0621; urease subunit gamma: C4K39_0624.
  2-Oxoglutarate => L-Glutamate. L-Alanine + 2-Oxoglutarate <=> Pyruvate + L-Glutamate (R00258, EC 2.6.1.2). Catalysed by alanine-synthesizing transaminase: C4K39_6167.
  2-Oxoglutarate => L-Glutamate. L-Aspartate + 2-Oxoglutarate <=> Oxaloacetate + L-Glutamate (R00355, EC 2.6.1.1). Catalysed by aspartate aminotransferase: C4K39_1679.

Compounds on the reference map, across all species:
CO2; Ammonia; L-Glutamate; 2-Oxoglutarate; L-Aspartate; L-Arginine; L-Glutamine; L-Ornithine; Urea; Fumarate; Carbamoyl phosphate; HCO3-; L-Citrulline; N-Acetylornithine; N-Acetyl-L-glutamate; Urea-1-carboxylate; N-Acetyl-L-glutamate 5-semialdehyde; N-(L-Arginino)succinate; N-Acetyl-L-glutamate 5-phosphate; N-Acetyl-L-citrulline; LysW-L-glutamate; LysW-L-glutamyl 5-phosphate; LysW-L-glutamate 5-semialdehyde; LysW-L-ornithine

Modules complete in this genome:
  Ornithine biosynthesis, glutamate => ornithine (M00028)
  Arginine biosynthesis, ornithine => arginine (M00844)

Related pathways:
  Citrate cycle (TCA cycle); Pyrimidine metabolism; Alanine, aspartate and glutamate metabolism; Arginine and proline metabolism; D-Amino acid metabolism; Nitrogen metabolism
